Vesicle trafficking > endocytic trafficking > Retromer-mediated protein recycling > Retromer complex > component VPS29
Eucalyptus grandis, MapMan bin assignment (PLAZA 5.0)

Identifier: 22.4.2.1.2
Parent bin: Vesicle trafficking > endocytic trafficking > Retromer-mediated protein recycling > Retromer complex

Genes assigned to this bin (3):
- Eucgr.G00164
- Eucgr.K02462
- LOC104425968 (vacuolar protein sorting-associated protein 29)
